Glycolysis in Cupriavidus taiwanensis LMG 19424

Class: Carbohydrate degradation. Proteins placed by automatic annotation (unreviewed entries).

Sub-pathway: D-glyceraldehyde 3-phosphate and glycerone phosphate from D-glucose
Step 4 of 4: fructose-bisphosphate aldolase (EC 4.1.2.13). Genes: fbaA (RALTA_A0524, B2AHE2), RALTA_B0294 (B2AI93), cbbA (RALTA_B1690, B3RBK7)
  beta-D-fructose 1,6-bisphosphate = D-glyceraldehyde 3-phosphate + dihydroxyacetone phosphate [RHEA:14729]

Sub-pathway: pyruvate from D-glyceraldehyde 3-phosphate
Step 2 of 5: phosphoglycerate kinase (EC 2.7.2.3). Genes: pgk (RALTA_A0522, B2AHE0), cbbK (RALTA_B1691, B3RBK8)
  (2R)-3-phosphoglycerate + ATP = (2R)-3-phospho-glyceroyl phosphate + ADP [RHEA:14801]
Step 5 of 5: pyruvate kinase (EC 2.7.1.40). Genes: pykA (RALTA_A0523, B2AHE1), ttuE2 (RALTA_A3056, B3R7I0), ttuE1 (RALTA_B0887, B3R9C8)
  pyruvate + ATP = phosphoenolpyruvate + ADP + H(+) [RHEA:18157]
